Pathway: Methane metabolism - Postia placenta
KEGG pathway ppl00680
Organism: Postia placenta (Eukaryotes > Fungi > Basidiomycetes > Agaricomycetes)
Derived from the reference map by orthology, which does not show that the pathway is active here.
Only part of this genome's gene assignments is listed here.
Class: Metabolism > Energy metabolism

Reactions:
Acetate <=> Acetyl phosphate. ATP + Acetate <=> ADP + Acetyl phosphate (R00315, EC 2.7.2.1). Catalysed by acetate kinase: POSPLDRAFT_87730.
Formate => CO2. Formate + NAD+ <=> H+ + CO2 + NADH (R00519, EC 1.17.1.9). Catalysed by formate dehydrogenase: POSPLDRAFT_89897, POSPLDRAFT_98518.
Methanol => Formaldehyde. Methanol + Oxygen <=> Formaldehyde + Hydrogen peroxide (R00608, EC 1.1.3.13). Catalysed by alcohol oxidase: POSPLDRAFT_91693.
